Tricarboxylic acid cycle in Neodiprion lecontei

Class: Carbohydrate metabolism. Proteins placed by automatic annotation (unreviewed entries).

Sub-pathway: isocitrate from oxaloacetate
Step 1 of 2: citrate synthase (unknown stereospecificity) (EC 2.3.3.16); citrate (Si)-synthase (EC 2.3.3.1). Genes: LOC107224333 (A0A6J0BZS9)
  oxaloacetate + acetyl-CoA + H2O = citrate + CoA + H(+) [RHEA:16845]
Step 2 of 2: aconitate hydratase (EC 4.2.1.3). Genes: LOC107217183 (A0A6J0B4T8)
  citrate = D-threo-isocitrate [RHEA:10336]

Sub-pathway: succinate from succinyl-CoA (ligase route)
Step 1 of 1: succinate--CoA ligase (ADP-forming) (EC 6.2.1.5). Genes: LOC107226229 (A0A6J0C7E4)
  succinate + ATP + CoA = succinyl-CoA + ADP + phosphate [RHEA:17661]
Step 1 of 1: succinate--CoA ligase (ADP-forming) (EC 6.2.1.5); succinate--CoA ligase (GDP-forming) (EC 6.2.1.4). Genes: LOC107218442 (A0A6J0BC12), LOC107220401 (A0A6J0BI64)
  succinate + ATP + CoA = succinyl-CoA + ADP + phosphate [RHEA:17661]
  GTP + succinate + CoA = succinyl-CoA + GDP + phosphate [RHEA:22120]
Step 1 of 1: succinate--CoA ligase (GDP-forming) (EC 6.2.1.4). Genes: LOC107217316 (A0A6J0B9F8)
  GTP + succinate + CoA = succinyl-CoA + GDP + phosphate [RHEA:22120]

Sub-pathway: fumarate from succinate (eukaryal route)
Step 1 of 1: succinate dehydrogenase (EC 1.3.5.1). Genes: LOC107221647 (A0A6J0BPL1), LOC107228139 (A0A6J0CEE8), LOC107228141 (A0A6J0CF24)
  a quinone + succinate = fumarate + a quinol [RHEA:40523]

Not placed at a step:
Other members. Genes: LOC107220057 (A0A6J0BGM7)
